Organism: Lupinus albus. Proteins placed by automatic annotation (unreviewed entries).

Member: deoxyhypusine monooxygenase (EC 1.14.99.29). Genes: Lalb_Chr20g0107851 (A0A6A4NV92)
  [eIF5A protein]-deoxyhypusine + AH2 + O2 = [eIF5A protein]-hypusine + A + H2O [RHEA:14101]

Pathway: eIF5A hypusination (protein modification) in Lupinus albus.
